A KEGG organism pathway
Organism: Globicatella sanguinis (Prokaryotes > Bacteria > Bacilli > Globicatella)
Genes are placed on KEGG's reference pathway by orthology. The organism may not use every step.
Only part of this genome's gene assignments is listed here.

## Reactions
- (S)-3-Hydroxyhexadecanoyl-CoA <=> 3-Oxopalmitoyl-CoA. (S)-3-Hydroxyhexadecanoyl-CoA + NAD+ <=> 3-Oxopalmitoyl-CoA + NADH + H+ (R04737, EC 1.1.1.35). Catalysed by 3-hydroxyacyl-CoA dehydrogenase: CYJ72_006390.
- 3-Oxopalmitoyl-CoA <=> Tetradecanoyl-CoA + Acetyl-CoA. Tetradecanoyl-CoA + Acetyl-CoA <=> CoA + 3-Oxopalmitoyl-CoA (R03991, EC 2.3.1.16). Catalysed by acetyl-CoA acyltransferase: CYJ72_006395.
- (S)-3-Hydroxytetradecanoyl-CoA <=> 3-Oxotetradecanoyl-CoA. (S)-3-Hydroxytetradecanoyl-CoA + NAD+ <=> 3-Oxotetradecanoyl-CoA + NADH (R04739, EC 1.1.1.35). Catalysed by 3-hydroxyacyl-CoA dehydrogenase: CYJ72_006390.
- 3-Oxotetradecanoyl-CoA <=> Lauroyl-CoA + Acetyl-CoA. Lauroyl-CoA + Acetyl-CoA <=> CoA + 3-Oxotetradecanoyl-CoA (R03858, EC 2.3.1.16). Catalysed by acetyl-CoA acyltransferase: CYJ72_006395.
- (S)-3-Hydroxydodecanoyl-CoA <=> 3-Oxododecanoyl-CoA. (S)-3-Hydroxydodecanoyl-CoA + NAD+ <=> 3-Oxododecanoyl-CoA + NADH + H+ (R04741, EC 1.1.1.35). Catalysed by 3-hydroxyacyl-CoA dehydrogenase: CYJ72_006390.
- 3-Oxododecanoyl-CoA <=> Decanoyl-CoA + Acetyl-CoA. Decanoyl-CoA + Acetyl-CoA <=> CoA + 3-Oxododecanoyl-CoA (R04742, EC 2.3.1.16). Catalysed by acetyl-CoA acyltransferase: CYJ72_006395.
- (S)-Hydroxydecanoyl-CoA <=> 3-Oxodecanoyl-CoA. (S)-Hydroxydecanoyl-CoA + NAD+ <=> 3-Oxodecanoyl-CoA + NADH + H+ (R04743, EC 1.1.1.35). Catalysed by 3-hydroxyacyl-CoA dehydrogenase: CYJ72_006390.
- 3-Oxodecanoyl-CoA <=> Octanoyl-CoA + Acetyl-CoA. Octanoyl-CoA + Acetyl-CoA <=> CoA + 3-Oxodecanoyl-CoA (R03778, EC 2.3.1.16). Catalysed by acetyl-CoA acyltransferase: CYJ72_006395.
- (S)-3-Hydroxyoctanoyl-CoA <=> 3-Oxooctanoyl-CoA. (S)-3-Hydroxyoctanoyl-CoA + NAD+ <=> 3-Oxooctanoyl-CoA + NADH + H+ (R04745, EC 1.1.1.35). Catalysed by 3-hydroxyacyl-CoA dehydrogenase: CYJ72_006390.
- 3-Oxooctanoyl-CoA <=> Hexanoyl-CoA + Acetyl-CoA. Hexanoyl-CoA + Acetyl-CoA <=> CoA + 3-Oxooctanoyl-CoA (R04747, EC 2.3.1.16). Catalysed by acetyl-CoA acyltransferase: CYJ72_006395.
- (S)-Hydroxyhexanoyl-CoA <=> 3-Oxohexanoyl-CoA. (S)-Hydroxyhexanoyl-CoA + NAD+ <=> 3-Oxohexanoyl-CoA + NADH + H+ (R04748, EC 1.1.1.35). Catalysed by 3-hydroxyacyl-CoA dehydrogenase: CYJ72_006390.
- 3-Oxohexanoyl-CoA <=> Butanoyl-CoA + Acetyl-CoA. Acetyl-CoA + Butanoyl-CoA <=> CoA + 3-Oxohexanoyl-CoA (R01177, EC 2.3.1.16, 2.3.1.9). Catalysed by acetyl-CoA C-acetyltransferase: CYJ72_003755; acetyl-CoA acyltransferase: CYJ72_006395.
- (S)-3-Hydroxybutanoyl-CoA <=> Acetoacetyl-CoA. (S)-3-Hydroxybutanoyl-CoA + NAD+ <=> Acetoacetyl-CoA + NADH + H+ (R01975, EC 1.1.1.35). Catalysed by 3-hydroxyacyl-CoA dehydrogenase: CYJ72_006390.
- Acetoacetyl-CoA <=> Acetyl-CoA. 2 Acetyl-CoA <=> CoA + Acetoacetyl-CoA (R00238, EC 2.3.1.16, 2.3.1.9). Catalysed by acetyl-CoA C-acetyltransferase: CYJ72_003755; acetyl-CoA acyltransferase: CYJ72_006395.
- Hexadecanoic acid <=> Palmitoyl-CoA. ATP + Hexadecanoic acid + CoA <=> AMP + Palmitoyl-CoA + Diphosphate (R01280, EC 6.2.1.3). Catalysed by long-chain-fatty-acid---CoA ligase: CYJ72_006380, CYJ72_008355.
- Glutaryl-CoA => Crotonoyl-CoA. Glutaryl-CoA + FAD <=> FADH2 + Crotonoyl-CoA + CO2 (R02487, EC 1.3.8.6). Catalysed by glutaryl-CoA dehydrogenase: CYJ72_006385.
- Primary alcohol <=> Aldehyde. Primary alcohol + NAD+ <=> Aldehyde + NADH + H+ (R00623, EC 1.1.1.1). Catalysed by acetaldehyde dehydrogenase / alcohol dehydrogenase: adhE (CYJ72_001500).

The pathway described above: Fatty acid degradation - Globicatella sanguinis
KEGG pathway gsg00071
Class: Metabolism > Lipid metabolism

## Modules complete in this genome
- beta-Oxidation, acyl-CoA synthesis (M00086)
